Organism: Clavibacter michiganensis subsp. michiganensis. Proteins placed by automatic annotation (unreviewed entries).

Other members. Genes: pmt (CMMCAS07_02130, A0A251XKZ9)

Pathway: protein glycosylation (protein modification) in Clavibacter michiganensis subsp. michiganensis.
